Target: Loricrin
Organism: Mus musculus (translated from human by orthology)
Evidence: text mining, prediction, high-throughput screens or automatic expansion of pathway diagrams; not curated as such by hand
Identifier: P18165
Protein name: Loricrin

Text-mined or predicted regulation:
Pou2f3 (POU domain, class 2, transcription factor 3) induces transcription of Loricrin [ExTRI, GEREDB; PMID 23341029, 9242494]
Fos (Protein c-Fos) induces transcription of Loricrin [ExTRI; PMID 23163652]
Gata3 (Trans-acting T-cell-specific transcription factor GATA-3) induces transcription of Loricrin [ExTRI; PMID 23163652]
Jund (Transcription factor JunD) induces transcription of Loricrin [GEREDB; PMID 20184865]
Pou3f1 (POU domain, class 3, transcription factor 1) induces transcription of Loricrin [ExTRI; PMID 23341029]
Transcription factors without a cited paper, each regulates transcription of Loricrin: Atf1 [RegNetwork, TRED, DoRothEA confidence D]; Brf2, Nfkb2 [ReMap, DoRothEA confidence D]; Ctcf, E2f1 [PAZAR, DoRothEA confidence D]